Organism: Marchantia polymorpha
Source: MapMan bin assignment (MapMan store resource 538)

Genes assigned to this bin (4):
mapoly0092s0071 mapoly0092s0072 mapoly0092s0073 mapoly0189s0003

MapMan bin: Carbohydrate metabolism > oxidative pentose phosphate pathway > non-oxidative phase > transaldolase
Identifier: 3.9.2.4
Parent bin: Carbohydrate metabolism > oxidative pentose phosphate pathway > non-oxidative phase
